# Cell division > cell cycle organisation > metaphase to anaphase transition > Anaphase-Promoting Complex/Cyclosome (APC/C)-dependent ubiquitination > E2 ubiquitin-conjugating protein

Organism: Cucumis sativus
Source: MapMan bin assignment (MapMan store resource 536)

Genes assigned to this bin (2):
- csav3_6g039130
- csav3_5g036390

Identifier: 13.2.4.1.2
Parent bin: Cell division > cell cycle organisation > metaphase to anaphase transition > Anaphase-Promoting Complex/Cyclosome (APC/C)-dependent ubiquitination
